Organism: Methanoculleus bourgensis, genome GCF_900036045.1 (Euryarchaeota); 3 of 15 orthologous groups of one pathway present.

- NuoC, NADH:ubiquinone oxidoreductase 27 kD subunit (chain C) (COG0852; EC 7.1.1.2): MAB1_RS07785 (WP_062263988.1, 126 aa)
- NuoL, Membrane H+-translocase/NADH:ubiquinone oxidoreductase subunit 5 (chain L)/Multisubunit Na+/H+ antiporter, MnhA subunit (COG1009; EC 7.1.1.2): MAB1_RS07770 (WP_014867433.1, 633 aa)
- NuoI, Formate hydrogenlyase subunit 6/NADH:ubiquinone oxidoreductase 23 kD subunit (chain I) (COG1143; EC 7.1.1.2): MAB1_RS04430 (WP_062262609.1, 422 aa), MAB1_RS06325 (WP_062263381.1, 201 aa), MAB1_RS07795 (WP_062263994.1, 132 aa), MAB1_RS08790 (WP_014867622.1, 389 aa), MAB1_RS15890 (WP_238320261.1, 669 aa)
Not found in this genome: NuoB (COG0377), NuoD (COG0649), NuoK (COG0713), NuoA (COG0838), NuoJ (COG0839), NuoH (COG1005), NuoN (COG1007), NuoM (COG1008), NuoG (COG1034), NuoF (COG1894), NuoE (COG1905), NDUFA12 (COG3761)

Pathway or system: NADH dehydrogenase.
